MapMan bin: Solute transport > carrier-mediated transport > MFS superfamily > SP family > inositol transporter (INT)
Species: Beta vulgaris
Database: MapMan bin assignment (PLAZA 5.0)
Identifier: 24.2.2.1.3
Parent bin: Solute transport > carrier-mediated transport > MFS superfamily > SP family

Genes assigned to this bin (4):
EL10Ac3g05579, EL10Ac8g20220, EL10Ac8g20221, EL10Ac8g20222
